Teichoic acid biosynthesis - Fundicoccus culcitae
KEGG pathway fct00552
Organism: Fundicoccus culcitae (Prokaryotes > Bacteria > Bacilli > Fundicoccus)
The steps and any description are KEGG's general ones. This genome's genes are matched to them by orthology.
Class: Metabolism > Glycan biosynthesis and metabolism

## Reactions
- alpha-Glc-DAG + (Cho)4 (FucNAc4N)2 (GalNAc)4 (Glc)2 (Rib-ol)2 (*)1 (P)6 (PP-Und)1 => (Cho)4 (DAG)1 (FucNAc4N)2 (GalNAc)4 (Glc)3 (Rib-ol)2 (*)1 (P)6. G13202 + alpha-Glc-DAG <=> G13203 + di-trans,poly-cis-Undecaprenyl diphosphate (R12905). Catalysed by lipoteichoic acid ligase: NRE15_00435.
- di-trans,poly-cis-Undecaprenyl diphosphate => di-trans,poly-cis-Undecaprenyl phosphate. di-trans,poly-cis-Undecaprenyl diphosphate + H2O <=> di-trans,poly-cis-Undecaprenyl phosphate + Orthophosphate (R05627, EC 3.6.1.27). Catalysed by undecaprenyl-diphosphatase: NRE15_13960.
- UDP-N-acetyl-D-glucosamine + di-trans,poly-cis-Undecaprenyl phosphate => N-Acetyl-alpha-D-glucosaminyl-diphospho-ditrans,octacis-undecaprenol. UDP-N-acetyl-D-glucosamine + di-trans,poly-cis-Undecaprenyl phosphate <=> N-Acetyl-alpha-D-glucosaminyl-diphospho-ditrans,octacis-undecaprenol + UMP (R12859, EC 2.7.8.33). Catalysed by UDP-GlcNAc:undecaprenyl-phosphate/decaprenyl-phosphate GlcNAc-1-phosphate transferase: NRE15_08430.
- UDP-N-acetyl-alpha-D-glucosamine => UDP-2-acetamido-4-dehydro-2,6-dideoxyglucose. UDP-N-acetyl-alpha-D-glucosamine <=> UDP-2-acetamido-4-dehydro-2,6-dideoxyglucose + H2O (R10266, EC 4.2.1.135). Catalysed by UDP-N-acetylglucosamine 4,6-dehydratase: NRE15_06305, NRE15_12285.
- UDP-D-glucose + 1,2-Diacyl-sn-glycerol => alpha-Glc-DAG. UDP-D-glucose + 1,2-Diacyl-sn-glycerol <=> UDP + alpha-Glc-DAG (R12902, EC 2.4.1.337). Catalysed by 1,2-diacylglycerol 3-alpha-glucosyltransferase: NRE15_00550.
- UDP-D-galactose + alpha-Glc-DAG => GalGlc-DAG. UDP-D-galactose + alpha-Glc-DAG <=> UDP + GalGlc-DAG (R12903, EC 2.4.1.-). Catalysed by 1,2-diacylglycerol-3-alpha-glucose alpha-1,2-galactosyltransferase: NRE15_07640.

## Other genes on the map
- NRE15_12290: LCP family protein [K01005; EC 2.7.8.-]
- NRE15_13330: LCP family protein [K01005; EC 2.7.8.-]
- NRE15_14530: LCP family protein [K01005; EC 2.7.8.-]
